A KEGG organism pathway
Organism: Oenococcus oeni (Prokaryotes > Bacteria > Bacilli > Oenococcus)
The steps and any description are KEGG's general ones. This genome's genes are matched to them by orthology.

Genes:
- OEOE_1436: Uracil-DNA glycosylase [K03648; EC 3.2.2.27]
- OEOE_0675: Formamidopyrimidine-DNA glycosylase / DNA-(apurinic or apyrimidinic site) lyase [K10563; EC 3.2.2.23, 4.2.99.18]
- OEOE_0312: DNA-3-methyladenine glycosylase I [K01246; EC 3.2.2.20]
- OEOE_1659: Exonuclease III [K01142; EC 3.1.11.2]
- OEOE_0673: DNA polymerase I [K02335; EC 2.7.7.7]
- OEOE_1070: exonuclease RecJ [K07462; EC 3.1.-.-]
- OEOE_0427: NAD-dependent DNA ligase [K01972; EC 6.5.1.2]

Name of this pathway: Base excision repair - Oenococcus oeni
KEGG pathway ooe03410
Class: Genetic Information Processing > Replication and repair
